A KEGG organism pathway
Organism: Pectobacterium atrosepticum JG10-08 (Prokaryotes > Bacteria > Enterobacteria > Pectobacterium)
The steps and any description are KEGG's general ones. This genome's genes are matched to them by orthology.

Reactions:
* D-Glucose 1-phosphate => UDP-glucose. UTP + D-Glucose 1-phosphate <=> Diphosphate + UDP-glucose (R00289, EC 2.7.7.9). Catalysed by UTP--glucose-1-phosphate uridylyltransferase: EV46_07305, EV46_11200.
* Cellobiose => D-Glucose. Cellobiose + H2O <=> 2 D-Glucose (R00306, EC 3.2.1.21). Catalysed by beta-glucosidase: EV46_13655.
* Cellobiose => 6-Phospho-beta-D-glucosyl-(1,4)-D-glucose. Protein N(pi)-phospho-L-histidine + Cellobiose <=> Protein histidine + 6-Phospho-beta-D-glucosyl-(1,4)-D-glucose (R11172, EC 2.7.1.205). Catalysed by cellobiose PTS system EIIA component: EV46_11990, EV46_15525, EV46_18110, EV46_22090; cellobiose PTS system EIIB component: EV46_18095, EV46_21950, EV46_22100.
* Cellulose => Cellodextrin. Cellulose + H2O <=> Cellulose + Cellodextrin (R11307, EC 3.2.1.4). Catalysed by endoglucanase: EV46_09525.
* Cellodextrin => Cellobiose + D-Glucose. Cellodextrin + (n-2) H2O <=> (n-2) D-Glucose + Cellobiose (R02887, EC 3.2.1.21). Catalysed by beta-glucosidase: EV46_13655.
* Cellodextrin <=> Cellobiose (R11308, EC 3.2.1.4). Catalysed by endoglucanase: EV46_09525.
* Maltose => D-Glucose. Maltose + H2O <=> 2 D-Glucose (R00028, EC 3.2.1.20). Catalysed by alpha-glucosidase: EV46_09460.
* Sucrose => D-Glucose + D-Fructose. Sucrose + H2O <=> D-Fructose + D-Glucose (R00801, EC 3.2.1.20, 3.2.1.26). Catalysed by alpha-glucosidase: EV46_09460; beta-fructofuranosidase: EV46_01930.
* Sucrose => Sucrose 6-phosphate. Sucrose + Protein N(pi)-phospho-L-histidine <=> Sucrose 6-phosphate + Protein histidine (R00811, EC 2.7.1.211). Catalysed by sucrose PTS system EIIBCA or EIIBC component: EV46_01935.
* Sucrose 6-phosphate => D-Fructose + D-Glucose 6-phosphate. Sucrose 6-phosphate + H2O <=> D-Fructose + D-Glucose 6-phosphate (R03921, EC 3.2.1.26). Catalysed by beta-fructofuranosidase: EV46_01930.
* beta-D-Glucoside => D-Glucose. beta-D-Glucoside + H2O <=> D-Glucose + ROH (R03527, EC 3.2.1.21). Catalysed by beta-glucosidase: EV46_13655.

Compounds on the reference map, across all species:
UDP-glucose; D-Glucose; D-Fructose 6-phosphate; Sucrose; D-Glucose 6-phosphate; D-Fructose; D-Glucose 1-phosphate; Cellobiose; Maltose; Isomaltose; Starch; Dextran; GDP-glucose; ADP-glucose; CDP-glucose; beta-D-Glucose 1-phosphate; alpha,alpha'-Trehalose 6-phosphate; Amylose; Dextrin; Cellulose; beta-D-Glucoside; 1,3-beta-D-Glucan; Cyclomaltodextrin; alpha,alpha-Trehalose; alpha-D-Glucose 1,6-bisphosphate; Levanbiose; Cellodextrin; Maltodextrin; Sucrose 6'-phosphate; Maltose 6'-phosphate; (2,1-beta-D-Fructosyl)n; 6-Phospho-beta-D-glucosyl-(1,4)-D-glucose; 3-Ketosucrose; Levan; 1-alpha-D-[(1->4)-alpha-D-Glucosyl](n-1)-alpha-D-glucopyranoside; Sucrose 6-phosphate; alpha-Maltose 1-phosphate

This pathway is Starch and sucrose metabolism - Pectobacterium atrosepticum JG10-08.
KEGG pathway patr00500
Class: Metabolism > Carbohydrate metabolism

Modules complete in this genome:
* Glycogen degradation, glycogen => glucose-6P (M00855)
* Glycogen biosynthesis, glucose-1P => glycogen/starch (M00854)

Related pathways:
* Glycolysis / Gluconeogenesis; Amino sugar and nucleotide sugar metabolism
